Pathway: Pentose phosphate pathway - Halarchaeum sp. CBA1220
KEGG pathway halr00030
Organism: Halarchaeum sp. CBA1220 (Prokaryotes > Archaea > Methanobacteriota > Halarchaeum)
The steps and any description are KEGG's general ones. This genome's genes are matched to them by orthology.
Class: Metabolism > Carbohydrate metabolism

The pentose phosphate pathway is a process of glucose turnover that produces NADPH as reducing equivalents and pentoses as essential parts of nucleotides. There are two different phases in the pathway. One is irreversible oxidative phase in which glucose-6P is converted to ribulose-5P by oxidative decarboxylation, and NADPH is generated. The other is reversible non-oxidative phase in which phosphorylated sugars are interconverted to generate xylulose-5P, ribulose-5P, and ribose-5P. Phosphoribosyl pyrophosphate (PRPP) formed from ribose-5P is an activated compound used in the biosynthesis of histidine and purine/pyrimidine nucleotides. This pathway map also shows the Entner-Doudoroff pathway where 6-P-gluconate is dehydrated and then cleaved into pyruvate and glyceraldehyde-3P.

## Pentose phosphate pathway, oxidative phase, glucose-6P => ribulose-5P (module M00006, complete in this genome)
1) beta-D-Glucose 6-phosphate => D-Glucono-1,5-lactone 6-phosphate. beta-D-Glucose 6-phosphate + NAD+ <=> D-Glucono-1,5-lactone 6-phosphate + NADH + H+ (R10907, EC 1.1.1.388). Catalysed by NAD+ dependent glucose-6-phosphate dehydrogenase: EFA46_005210, EFA46_010660, EFA46_010735.
2) D-Glucono-1,5-lactone 6-phosphate => 6-Phospho-D-gluconate. D-Glucono-1,5-lactone 6-phosphate + H2O <=> 6-Phospho-D-gluconate (R02035, EC 3.1.1.31). Catalysed by 6-phosphogluconolactonase: EFA46_010710.
3) 6-Phospho-D-gluconate => D-Ribulose 5-phosphate. 6-Phospho-D-gluconate + NADP+ <=> D-Ribulose 5-phosphate + CO2 + NADPH + H+ (R01528, EC 1.1.1.44). Catalysed by 6-phosphogluconate dehydrogenase: gnd (EFA46_004640). Alternatively: 6-Phospho-D-gluconate + NAD+ <=> D-Ribulose 5-phosphate + CO2 + NADH + H+ (R10221, EC 1.1.1.343). Catalysed by 6-phosphogluconate dehydrogenase: gnd.

## Semi-phosphorylative Entner-Doudoroff pathway, gluconate => glycerate-3P (module M00308, complete in this genome)
1) D-Gluconic acid => 2-Dehydro-3-deoxy-D-gluconate. D-Gluconic acid <=> 2-Dehydro-3-deoxy-D-gluconate + H2O (R01538, EC 4.2.1.140). Catalysed by gluconate/galactonate dehydratase: EFA46_006425, EFA46_011035.
2) 2-Dehydro-3-deoxy-D-gluconate => 2-Dehydro-3-deoxy-6-phospho-D-gluconate. ATP + 2-Dehydro-3-deoxy-D-gluconate <=> ADP + 2-Dehydro-3-deoxy-6-phospho-D-gluconate (R01541, EC 2.7.1.178). Catalysed by 2-dehydro-3-deoxyglucono/galactono-kinase: EFA46_005420.
3) 2-Dehydro-3-deoxy-6-phospho-D-gluconate <=> D-Glyceraldehyde 3-phosphate + Pyruvate (R05605, EC 4.1.2.14, 4.1.2.55). Catalysed by 2-dehydro-3-deoxyphosphogluconate aldolase / (4S)-4-hydroxy-2-oxoglutarate aldolase: EFA46_002150.
4) D-Glyceraldehyde 3-phosphate => 3-Phospho-D-glyceroyl phosphate. D-Glyceraldehyde 3-phosphate + Orthophosphate + NAD+ <=> 3-Phospho-D-glyceroyl phosphate + NADH + H+ (R01061, EC 1.2.1.12, 1.2.1.59). Catalysed by glyceraldehyde 3-phosphate dehydrogenase (phosphorylating): gap (EFA46_004920); glyceraldehyde-3-phosphate dehydrogenase (NAD(P)+) (phosphorylating): EFA46_004935. Alternatively: D-Glyceraldehyde 3-phosphate + Orthophosphate + NADP+ <=> 3-Phospho-D-glyceroyl phosphate + NADPH + H+ (R01063, EC 1.2.1.59). Catalysed by glyceraldehyde-3-phosphate dehydrogenase (NAD(P)+) (phosphorylating): EFA46_004935.
5) 3-Phospho-D-glyceroyl phosphate => 3-Phospho-D-glycerate. ATP + 3-Phospho-D-glycerate <=> ADP + 3-Phospho-D-glyceroyl phosphate (R01512, EC 2.7.2.3). Catalysed by phosphoglycerate kinase: EFA46_004925.

## Pentose phosphate pathway (Pentose phosphate cycle) (module M00004, partly present)
1) beta-D-Glucose 6-phosphate => D-Glucono-1,5-lactone 6-phosphate. Reaction R10907 (EFA46_005210, EFA46_010660, EFA46_010735), as in step 1 of module M00006.
2) D-Glucono-1,5-lactone 6-phosphate => 6-Phospho-D-gluconate. Reaction R02035 (EFA46_010710), as in step 2 of module M00006.
3) 6-Phospho-D-gluconate => D-Ribulose 5-phosphate. Reaction R01528 (gnd), as in step 3 of module M00006. Alternatively: Reaction R10221 (gnd), as in step 3 of module M00006.
4) D-Ribulose 5-phosphate <=> D-Xylulose 5-phosphate. Reaction R01529. No gene is listed for this step.
5) From the product of step 3: D-Ribulose 5-phosphate <=> D-Ribose 5-phosphate. D-Ribose 5-phosphate <=> D-Ribulose 5-phosphate (R01056, EC 5.3.1.6). Catalysed by ribose 5-phosphate isomerase A: rpiA (EFA46_003605).
6) D-Ribose 5-phosphate + D-Xylulose 5-phosphate <=> Sedoheptulose 7-phosphate + D-Glyceraldehyde 3-phosphate. Reaction R01641. No gene is listed for this step.
7) Sedoheptulose 7-phosphate + D-Glyceraldehyde 3-phosphate <=> D-Erythrose 4-phosphate + D-Fructose 6-phosphate. Reaction R08575. No gene is listed for this step.
8) D-Erythrose 4-phosphate + D-Xylulose 5-phosphate <=> D-Fructose 6-phosphate + D-Glyceraldehyde 3-phosphate. Reaction R01067. No gene is listed for this step.
9) D-Fructose 6-phosphate <=> alpha-D-Glucose 6-phosphate. alpha-D-Glucose 6-phosphate <=> D-Fructose 6-phosphate (R13199, EC 5.3.1.9). Catalysed by glucose-6-phosphate isomerase: EFA46_002335.
10) alpha-D-Glucose 6-phosphate <=> beta-D-Glucose 6-phosphate (R02739, EC 5.3.1.9). Catalysed by glucose-6-phosphate isomerase: EFA46_002335.

## Further reactions
  D-Fructose 1,6-bisphosphate <=> D-Glyceraldehyde 3-phosphate. D-Fructose 1,6-bisphosphate <=> Glycerone phosphate + D-Glyceraldehyde 3-phosphate (R01068, EC 4.1.2.13). Catalysed by fructose-bisphosphate aldolase, class II: EFA46_011880; fructose-bisphosphate aldolase, class I: EFA46_011850; fructose-bisphosphate aldolase / 2-amino-3,7-dideoxy-D-threo-hept-6-ulosonate synthase: EFA46_006155.
  D-Ribose 5-phosphate <=> 5-Phospho-alpha-D-ribose 1-diphosphate. ATP + D-Ribose 5-phosphate <=> AMP + 5-Phospho-alpha-D-ribose 1-diphosphate (R01049, EC 2.7.6.1). Catalysed by ribose-phosphate pyrophosphokinase: EFA46_003130.
  D-Fructose 1,6-bisphosphate => D-Fructose 6-phosphate. D-Fructose 1,6-bisphosphate + H2O <=> D-Fructose 6-phosphate + Orthophosphate (R00762, EC 3.1.3.11). Catalysed by fructose-1,6-bisphosphatase I: EFA46_008030.
  alpha-D-Glucose 6-phosphate <=> beta-D-Fructose 6-phosphate (R02740, EC 5.3.1.9). Catalysed by glucose-6-phosphate isomerase: EFA46_002335.
  D-Glycerate => 2-Phospho-D-glycerate. D-Glycerate + ATP <=> 2-Phospho-D-glycerate + ADP (R08572, EC 2.7.1.165). Catalysed by glycerate 2-kinase: EFA46_006350.
  D-Glucose => D-Glucono-1,5-lactone. D-Glucose + Quinone <=> D-Glucono-1,5-lactone + Hydroquinone (R00305, EC 1.1.5.9). Catalysed by glucose dehydrogenase: EFA46_011170.
  D-Ribose <=> D-Ribose 5-phosphate. ATP + D-Ribose <=> ADP + D-Ribose 5-phosphate (R01051, EC 2.7.1.15). Catalysed by ribokinase: EFA46_010875.
  alpha-D-Ribose 1-phosphate <=> D-Ribose 5-phosphate (R01057, EC 5.4.2.2, 5.4.2.7). Catalysed by phosphomannomutase / phosphoglucomutase: glmM (EFA46_003145); phosphopentomutase: EFA46_009600.
  beta-D-Glucose <=> D-Glucono-1,5-lactone. beta-D-Glucose + NAD+ <=> D-Glucono-1,5-lactone + NADH + H+ (R01520, EC 1.1.1.47). Catalysed by glucose 1-dehydrogenase: EFA46_005605.
  beta-D-Glucose <=> D-Glucono-1,5-lactone. beta-D-Glucose + NADP+ <=> D-Glucono-1,5-lactone + NADPH + H+ (R01521, EC 1.1.1.47). Catalysed by glucose 1-dehydrogenase: EFA46_005605.
  2-Deoxy-D-ribose 1-phosphate <=> 2-Deoxy-D-ribose 5-phosphate (R02749, EC 5.4.2.7). Catalysed by phosphopentomutase: EFA46_009600.
  2-Deoxy-D-ribose 5-phosphate <=> D-Glyceraldehyde 3-phosphate. 2-Deoxy-D-ribose 5-phosphate <=> D-Glyceraldehyde 3-phosphate + Acetaldehyde (R01066, EC 4.1.2.4). Catalysed by deoxyribose-phosphate aldolase: deoC (EFA46_001855).
  Deoxyribose <=> 2-Deoxy-D-ribose 5-phosphate. 2-Deoxy-D-ribose 5-phosphate + ADP <=> Deoxyribose + ATP (R02750, EC 2.7.1.15). Catalysed by ribokinase: EFA46_010875.
  D-Ribose 1,5-bisphosphate <=> D-Ribulose 1,5-bisphosphate (R10555, EC 5.3.1.29). Catalysed by ribose 1,5-bisphosphate isomerase: EFA46_000470, EFA46_013245.

## Modules complete in this genome
  PRPP biosynthesis, ribose-5P => PRPP (M00005)
  Pentose phosphate pathway, oxidative phase, glucose-6P => ribulose-5P (M00006)
  Semi-phosphorylative Entner-Doudoroff pathway, gluconate => glycerate-3P (M00308)
